Organism: Streptococcus equinus ATCC 700338. Proteins placed by automatic annotation (unreviewed entries).

Sub-pathway: L-threonine from L-aspartate
Step 1 of 5: aspartate kinase (EC 2.7.2.4). Genes: lysC (HMPREF9319_0262, E0PBN9)
  L-aspartate + ATP = 4-phospho-L-aspartate + ADP [RHEA:23776]
Step 2 of 5: aspartate-semialdehyde dehydrogenase (EC 1.2.1.11). Genes: asd (HMPREF9319_0978, E0PDQ5)
  L-aspartate 4-semialdehyde + phosphate + NADP(+) = 4-phospho-L-aspartate + NADPH + H(+) [RHEA:24284]
Step 3 of 5: homoserine dehydrogenase (EC 1.1.1.3). Genes: thrA (HMPREF9319_1104, E0PE31)
  L-homoserine + NADP(+) = L-aspartate 4-semialdehyde + NADPH + H(+) [RHEA:15761]
Step 4 of 5: homoserine kinase (EC 2.7.1.39). Genes: thrB (HMPREF9319_1103, E0PE30)
  L-homoserine + ATP = O-phospho-L-homoserine + ADP + H(+) [RHEA:13985]

Pathway: L-threonine biosynthesis (amino-acid biosynthesis) in Streptococcus equinus ATCC 700338.
